Clade-specific metabolism > Brassicaceae > glucosinolate biosynthesis > methylthioalkylmalate isomerase heterodimer
Miscanthus sinensis, MapMan bin assignment (PLAZA 5.0)

Identifier: 30.1.1.3
Parent bin: Clade-specific metabolism > Brassicaceae > glucosinolate biosynthesis
Child terms with annotated genes: Clade-specific metabolism > Brassicaceae > glucosinolate biosynthesis > methylthioalkylmalate isomerase heterodimer > large subunit (4); Clade-specific metabolism > Brassicaceae > glucosinolate biosynthesis > methylthioalkylmalate isomerase heterodimer > small subunit (2)

Clade-specific metabolism > Brassicaceae > glucosinolate biosynthesis > methylthioalkylmalate isomerase heterodimer > large subunit (4):
Misin07G022400, Misin07G022900, Misin07G023200, Misin08G022700

Clade-specific metabolism > Brassicaceae > glucosinolate biosynthesis > methylthioalkylmalate isomerase heterodimer > small subunit (2):
Misin08G225900 Misin07G431300
